Tetrahydrofolate interconversion in Hymenobacter crusticola

Class: One-carbon metabolism. Proteins placed by automatic annotation (unreviewed entries).

Member: glycine hydroxymethyltransferase (EC 2.1.2.1). Genes: glyA (BXP70_02645, A0A243WJU9)
  (6R)-5,10-methylene-5,6,7,8-tetrahydrofolate + glycine + H2O = (6S)-5,6,7,8-tetrahydrofolate + L-serine [RHEA:15481]
Member: methylenetetrahydrofolate reductase (NADH) (EC 1.5.1.54); methylenetetrahydrofolate reductase [NAD(P)H] (EC 1.5.1.20). Genes: BXP70_01860 (A0A243WJI1)
  (6S)-5-methyl-5,6,7,8-tetrahydrofolate + NAD(+) = (6R)-5,10-methylene-5,6,7,8-tetrahydrofolate + NADH + H(+) [RHEA:19821]
Member: methylenetetrahydrofolate dehydrogenase (NADP(+)) (EC 1.5.1.5); methenyltetrahydrofolate cyclohydrolase (EC 3.5.4.9). Genes: folD (BXP70_07245, A0A243WFK9)
  (6R)-5,10-methylene-5,6,7,8-tetrahydrofolate + NADP(+) = (6R)-5,10-methenyltetrahydrofolate + NADPH [RHEA:22812]
  (6R)-5,10-methenyltetrahydrofolate + H2O = (6R)-10-formyltetrahydrofolate + H(+) [RHEA:23700]
